Pathway: Base excision repair - Oceanobacillus kimchii
KEGG pathway okm03410
Organism: Oceanobacillus kimchii (Prokaryotes > Bacteria > Bacilli > Oceanobacillus)
Genes are placed on KEGG's reference pathway by orthology. The organism may not use every step.
Only part of this genome's gene assignments is listed here.
Class: Genetic Information Processing > Replication and repair

Genes:
  ligA (ACN6MR_03275): DNA ligase (NAD+) [K01972; EC 6.5.1.2]
  polA (ACN6MR_10885): DNA polymerase I [K02335; EC 2.7.7.7]
  mutY (ACN6MR_03975): A/G-specific adenine glycosylase [K03575; EC 3.2.2.31]
  ACN6MR_10715: uracil-DNA glycosylase [K03648; EC 3.2.2.27]
  recJ (ACN6MR_10160): single-stranded-DNA-specific exonuclease [K07462; EC 3.1.-.-]
  mutM (ACN6MR_10880): formamidopyrimidine-DNA glycosylase [K10563; EC 3.2.2.23, 4.2.99.18]
  nth (ACN6MR_08775): endonuclease III [K10773; EC 3.2.2.-, 4.2.99.18]
